Organism: Hufsiella ginkgonis. Proteins placed by automatic annotation (unreviewed entries).

Sub-pathway: D-glycero-alpha-D-manno-heptose 7-phosphate and D-glycero-beta-D-manno-heptose 7-phosphate from sedoheptulose 7-phosphate
Step 1 of 1: D-sedoheptulose-7-phosphate isomerase (EC 5.3.1.28). Genes: gmhA (GS398_19450, A0A7K1Y2H3)
  2 D-sedoheptulose 7-phosphate = D-glycero-alpha-D-manno-heptose 7-phosphate + D-glycero-beta-D-manno-heptose 7-phosphate [RHEA:27489]

Pathway: D-glycero-D-manno-heptose 7-phosphate biosynthesis (carbohydrate biosynthesis) in Hufsiella ginkgonis.
